Corticotropin Activation of Cortisol Production (SMP0108167, PW109209)

Organism: Bos taurus
Category: Protein Pathway / Protein/Peptide Hormone-Mediated; Stress-Activated Signaling; Neurological Signaling; Kinase Signaling; Cellular Response

Description
Corticotropin, also known as ACTH or adrenocorticotropic hormone, is a peptide tropic hormone synthesized by the anterior pituitary gland in response to the release of corticotropin-releasing hormone (CRH) from the hypothalamus. It is produced from the cleavage of pre-pro-opiomelanocortin by various endopeptidases, along with other physiologically active peptide fragments such as β-lipotropin, γ-lipotropin, melanocyte-stimulating hormone (MSH), and β-endorphin. As an essential component of the hypothalamic-pituitary-adrenal axis, corticotropin is primarily responsible for increasing the adrenal cortex production of cortisol in response to stress. The ACTH receptor activates G(s) proteins which lead to the activation of adenylyl cyclase which produces the secondary messenger cAMP. cAMP activates pKA (protein kinase A) which phosphorylates downstream effectors that lead to androgen and cortisol production.

Proteins
Pro-opiomelanocortin (POMC, Q28168); Adrenocorticotropic hormone receptor (MC2R, P34974); Guanine nucleotide-binding protein G(s) subunit alpha isoforms short (GNAS, Q3SZE7); Guanine nucleotide-binding protein G(I)/G(S)/G(T) subunit beta-1 (GNB1, Q3MHF1); cAMP-dependent protein kinase catalytic subunit beta (PRKACB, P24256); Guanine nucleotide-binding protein G(T) subunit gamma-T1 (GNGT1, P02698)

Metabolites
Adenosine triphosphate; Cortisol; Guanosine diphosphate; Guanosine triphosphate; Pyrophosphate; cAMP

Reactions
1. Transport: Pro-opiomelanocortin (POMC) [Extracellular Space] => Pro-opiomelanocortin (POMC) [Cytosol]; transporter: Adrenocorticotropic hormone receptor (MC2R)
2. Adrenocorticotropic hormone receptor (MC2R) + Guanosine triphosphate => Guanosine diphosphate + Adrenocorticotropic hormone receptor (MC2R) + Unknown + Guanine nucleotide-binding protein gamma-beta (GNGT1, GNB1); catalysed by Guanine nucleotide-binding protein alpha-beta-gamma (GNGT1, GNAS, GNB1); in Cytosol
3. Adenosine triphosphate => Pyrophosphate + cAMP; EC 4.6.1.1; in Cytosol
4. cAMP => cAMP-dependent protein kinase catalytic subunit beta (PRKACB) + cAMP; catalysed by cAMP-dependent protein kinase catalytic subunit beta (PRKACB); EC 2.7.11.11; in Cytosol

Linked pathways
Steroidogenesis (SMP0000130) via cAMP-dependent protein kinase catalytic subunit beta, Cortisol

References
PMID 3093273, PMID 3131741, PMID 3127824, PMID 10819326, PMID 10931946, PMID 11714923, PMID 27108799, PMID 3095147, PMID 16710414, PMID 2342480, PMID 17974005